Biotin metabolism in Bacillus sanguinis
Subsystem of 2817476.3 (emmamglass/ProbioticsAndWomensHealth), a genome-scale metabolic model of Bacillus sanguinis. It holds 7 reactions and 13 genes.
The model file names no subsystems; reactions are grouped by the subsystem or pathway that their identifiers have in BiGG, VMH, KEGG or MetaCyc, so a group may be only a fragment of its pathway.
The model names genes by KEGG entries, such as alr:DS731_08155. These are probably homologs, not this organism's own genes.

- Malonyl-CoA + S-Adenosyl-L-methionine <-> Malonyl-CoA methyl ester + S-Adenosyl-homocysteine in the cytosol. S-Adenosyl-L-Methionine:Malonyl-Coa O-Methyltransferase (EC 2.1.1.197), encoded by alr:DS731_08155 or tci:A7K98_06405 or pcre:NCTC12858_01667 or btf:YBT020_20275 or bsm:BSM4216_1383 or vbr:A6E01_08230.
- BIOT + ATP -> Biotinyl-5-AMP + PPi in the cytosol. Biotin:CoA ligase (AMP-forming) (EC 6.2.1.11, 6.3.4.10, 6.3.4.11), encoded by wci:WS105_0555 or bcf:bcf_07780.
- Apo-[carboxylase] + Biotinyl-5-AMP <-> Holo-[carboxylase] + AMP + 2 H+ in the cytosol. Biotinyl-5'-AMP:apo-[carboxylase] ligase (AMP-forming) (EC 6.3.4.10, 6.3.4.11, 6.3.4.15), encoded by wci:WS105_0555 or bcf:bcf_07780.
- O-[S-(6-methoxycarbonylhexanoyl)pantetheine-4'-phosphoryl]-L-serine(1-) residue + H2O <-> 7-Hydroxy-7-oxoheptanoyl-[acyl-carrier protein] + Methanol in the cytosol. Pimelyl-[Acyl-Carrier Protein] Methyl Ester Hydrolase (EC 3.1.1.85), encoded by bwd:CT694_22155.
- Pimeloyl-CoA + L-Alanine + H+ <-> 8-Amino-7-oxononanoate + CoA + CO2 in the cytosol. 6-Carboxyhexanoyl-Coa:L-Alanine C-Carboxyhexanoyltransferase (Decarboxylating) (EC 2.3.1.47), encoded by bca:BCE_4187.
- 8-Amino-7-oxononanoate + S-Adenosyl-L-methionine <-> S-Adenosyl-4-methylthio-2-oxobutanoate + 7-8-Diaminononanoate in the cytosol. 7,8-diaminonanoate transaminase (EC 2.6.1.62), encoded by btk:BT9727_3861.
- 7-8-Diaminononanoate + ATP + CO2 -> Dethiobiotin + ADP + Phosphate + 3 H+ in the cytosol. 7,8-Diaminononanoate:carbon-dioxide cyclo-ligase (EC 6.3.3.3), encoded by bcq:BCQ_3908 or sgl:SG1466.

Genes: alr:DS731_08155, tci:A7K98_06405, pcre:NCTC12858_01667, btf:YBT020_20275, bsm:BSM4216_1383, vbr:A6E01_08230, wci:WS105_0555, bcf:bcf_07780, bwd:CT694_22155, bcq:BCQ_3908, sgl:SG1466, btk:BT9727_3861, bca:BCE_4187